Hydrogen sulfide biosynthesis in Falsiruegeria litorea R37

Class: Sulfur metabolism. Proteins placed by automatic annotation (unreviewed entries).

Sub-pathway: sulfite from sulfate
Step 1 of 3: sulfate adenylyltransferase (EC 2.7.7.4); adenylyl-sulfate kinase (EC 2.7.1.25). Genes: sat (TRL7639_01107, A0A1Y5RZD0)
  sulfate + ATP + H(+) = adenosine 5'-phosphosulfate + diphosphate [RHEA:18133]
  adenosine 5'-phosphosulfate + ATP = 3'-phosphoadenylyl sulfate + ADP + H(+) [RHEA:24152]
